Homoserine biosynthesis

Organism: Synechocystis sp. PCC 6803
Source: Plant Reactome R-SPC-1119295; GO: L-homoserine biosynthetic process (GO:0009090)

Inferred computationally, by protein orthology, from the curated rice pathway; names of forms and residue numbers follow that pathway's proteins.

Part of: Amino acid biosynthesis

Steps in order:

Step 1: aspartate kinase
Inputs: L-Asp + ATP
Outputs: L-aspartyl-4-phosphate + ADP
Compartment: cytosol
Catalyst: lysC, aspartate kinase activity (EC 2.7.2.4)
Where:
  L-Asp = L-aspartate(1-)
  L-aspartyl-4-phosphate = 4-phospho-L-aspartic acid
Followed by: step 2
Leads on, in another pathway, to: aspartate-semialdehyde dehydrogenase plastidic (in Lysine biosynthesis VI)

Step 2: aspartate-semialdehyde dehydrogenase
Inputs: L-aspartyl-4-phosphate + NADPH + H+
Outputs: L-aspartate-semialdehyde + NADP+ + Pi
Compartment: cytosol
Catalyst: aspartate-semialdehyde dehydrogenase, aspartate-semialdehyde dehydrogenase (NADP+) activity (EC 1.2.1.11)
Where:
  L-aspartate-semialdehyde = L-aspartic 4-semialdehyde
  aspartate-semialdehyde dehydrogenase = any of argC, asd
Followed by: step 3
Leads on, in another pathway, to: dihydrodipicolinate synthase (in Lysine biosynthesis I)

Step 3: homoserine dehydrogenase
Inputs: L-aspartate-semialdehyde + H+ + NAD(P)H
Outputs: homoserine + NAD(P)+
Compartment: cytosol
Catalyst: homoserine dehydrogenase, homoserine dehydrogenase activity (EC 1.1.1.3)
Where:
  NAD(P)H = any of NADH, NADPH
  homoserine = L-homoserine
  NAD(P)+ = any of NAD+, NADP+
  homoserine dehydrogenase = any of hom, lysC
Leads on, in another pathway, to: homoserine kinase (in Methionine biosynthesis II)

Participating genes (4): argC, asd, hom, lysC